Proline biosynthesis in Mycolicibacter sinensis JDM601

Genome GCF_000214155.1 (Actinomycetota); 3 of 4 orthologous groups present.

- ProB, Glutamate 5-kinase (COG0263; EC 2.7.2.11): JDM601_RS07425 (WP_013828404.1, 367 aa)
- ProA, Gamma-glutamyl phosphate reductase (COG0014; EC 1.2.1.41): JDM601_RS07495 (WP_013828417.1, 417 aa)
- ProC, Pyrroline-5-carboxylate reductase (COG0345; EC 1.5.1.2): JDM601_RS02455 (WP_013827437.1, 286 aa)
Not found in this genome: OCDMu (COG2423)
